Organism: Sulfurihydrogenibium azorense Az-Fu1. Proteins placed by automatic annotation (unreviewed entries).

Sub-pathway: protein N(6)-(lipoyl)lysine from octanoyl-[acyl-carrier-protein]
Step 1 of 2: lipoyl(octanoyl) transferase (EC 2.3.1.181). Genes: SULAZ_1247 (C1DVT0)
  octanoyl-[ACP] + L-lysyl-[protein] = N(6)-octanoyl-L-lysyl-[protein] + holo-[ACP] + H(+) [RHEA:17665]
Step 2 of 2: lipoyl synthase (EC 2.8.1.8). Genes: lipA (SULAZ_1479, C1DWF9)
  [[Fe-S] cluster scaffold protein carrying a second [4Fe-4S](2+) cluster] + N(6)-octanoyl-L-lysyl-[protein] + 2 oxidized [2Fe-2S]-[ferredoxin] + 2 S-adenosyl-L-methionine + 4 H(+) = [[Fe-S] cluster scaffold protein] + N(6)-[(R)-dihydrolipoyl]-L-lysyl-[protein] + 4 Fe(3+) + 2 hydrogen sulfide + 2 5'-deoxyadenosine + 2 L-methionine + 2 reduced [2Fe-2S]-[ferredoxin] [RHEA:16585]

Pathway: protein lipoylation via endogenous pathway (protein modification) in Sulfurihydrogenibium azorense Az-Fu1.
